Polypeptide chain elongation in Burkholderia singularis

Class: Protein biosynthesis. Proteins placed by automatic annotation (unreviewed entries).

Other members. Genes: efp (WS67_18935, A0A103DZ18)
